One subsystem of EMBL GEMs Pandoraea pnomenusa DSM 16536, a genome-scale metabolic model of Pandoraea pnomenusa DSM 16536: 3 reactions and 7 genes.
The model file names no subsystems; reactions are grouped by the subsystem or pathway that their identifiers have in BiGG, VMH, KEGG or MetaCyc, so a group may be only a fragment of its pathway.

1. Acyl-CoA dehydrogenase (butanoyl-CoA), EC 1.3.99.2
   Crotonoyl-CoA + H+ + NADH -> Butanoyl-CoA + NAD+  (cytosol)
   Genes: X636_RS17885 or WP_025248860.1 or WP_038617492.1 or WP_081326829.1

2. Acyl-CoA dehydrogenase (hexanoyl-CoA), EC 1.3.1.44
   H+ + Trans-Hex-2-enoyl-CoA + NADH -> Hexanoyl-CoA (n-C6:0CoA) + NAD+  (cytosol)
   Genes: WP_025248860.1 or WP_038617492.1 or WP_038617729.1 or WP_081326829.1

3. Fatty acid  CoA ligase  tetradecanoate
   ATP + CoA + Tetradecanoate (n-C14:0) -> AMP + Diphosphate + Tetradecanoyl-CoA (n-C14:0CoA)  (cytosol)
   Genes: WP_025250094.1 or WP_038620287.1

Genes: X636_RS17885, WP_025248860.1, WP_038617492.1, WP_081326829.1, WP_038617729.1, WP_025250094.1, WP_038620287.1

Subsystem: Fatty Acid Degradation